# RNA biosynthesis > transcriptional regulation > transcription factor (TIFY)

Organism: Elaeis guineensis
Source: MapMan bin assignment (PLAZA 5.0)

Genes assigned to this bin (14):
p5.00_sc00004_p0208, p5.00_sc00004_p0249, p5.00_sc00004_p0377, p5.00_sc00035_p0163, p5.00_sc00036_p0058, p5.00_sc00057_p0052, p5.00_sc00064_p0006, p5.00_sc00064_p0081, p5.00_sc00105_p0035, p5.00_sc00407_p0005, p5.00_sc00407_p0006, p5.00_sc00467_p0004, p5.00_sc00620_p0002, p5.00_sc00879_p0001

Identifier: 15.5.43
Parent bin: RNA biosynthesis > transcriptional regulation
